Riboflavin metabolism - Rhodamnia argentea (silver malletwood)
KEGG pathway rarg00740
Organism: Rhodamnia argentea (silver malletwood) (Eukaryotes > Plants > Eudicots > Myrtle family)
Genes are placed on KEGG's reference pathway by orthology. The organism may not use every step.
Class: Metabolism > Metabolism of cofactors and vitamins

Riboflavin biosynthesis, plants and bacteria, GTP => riboflavin/FMN/FAD (module M00125, complete in this genome)
1. GTP => 2,5-Diamino-6-(5-phospho-D-ribosylamino)pyrimidin-4(3H)-one. GTP + 4 H2O <=> Formate + 2,5-Diamino-6-(5-phospho-D-ribosylamino)pyrimidin-4(3H)-one + 2 Orthophosphate (R00425, EC 3.5.4.25). Catalysed by 3,4-dihydroxy 2-butanone 4-phosphate synthase / GTP cyclohydrolase II: 115731274, 115736537, 115738938, 125315126.
2. 2,5-Diamino-6-(5-phospho-D-ribosylamino)pyrimidin-4(3H)-one => 5-Amino-6-(5'-phosphoribosylamino)uracil. 2,5-Diamino-6-(5-phospho-D-ribosylamino)pyrimidin-4(3H)-one + H2O <=> 5-Amino-6-(5'-phosphoribosylamino)uracil + Ammonia (R03459, EC 3.5.4.26). Catalysed by diaminohydroxyphosphoribosylaminopyrimidine deaminase / 5-amino-6-(5-phosphoribosylamino)uracil reductase: 115744616, 115748627.
3. 5-Amino-6-(5'-phosphoribosylamino)uracil => 5-Amino-6-(5'-phospho-D-ribitylamino)uracil. 5-Amino-6-(5'-phospho-D-ribitylamino)uracil + NADP+ <=> 5-Amino-6-(5'-phosphoribosylamino)uracil + NADPH + H+ (R03458, EC 1.1.1.193). Catalysed by diaminohydroxyphosphoribosylaminopyrimidine deaminase / 5-amino-6-(5-phosphoribosylamino)uracil reductase: 115744616, 115748627.
4. 5-Amino-6-(5'-phospho-D-ribitylamino)uracil => 5-Amino-6-(1-D-ribitylamino)uracil. 5-Amino-6-(5'-phospho-D-ribitylamino)uracil + H2O <=> 5-Amino-6-(1-D-ribitylamino)uracil + Orthophosphate (R07280, EC 3.1.3.104). Catalysed by FMN hydrolase / 5-amino-6-(5-phospho-D-ribitylamino)uracil phosphatase: 115740131; 5-amino-6-(5-phospho-D-ribitylamino)uracil phosphatase: 115756090.
5. New starting compound: D-Ribulose 5-phosphate => L-3,4-Dihydroxybutan-2-one 4-phosphate. D-Ribulose 5-phosphate <=> L-3,4-Dihydroxybutan-2-one 4-phosphate + Formate (R07281, EC 4.1.99.12). Catalysed by 3,4-dihydroxy 2-butanone 4-phosphate synthase / GTP cyclohydrolase II: 115731274, 115736537, 115738938, 125315126.
6. 5-Amino-6-(1-D-ribitylamino)uracil + L-3,4-Dihydroxybutan-2-one 4-phosphate => 6,7-Dimethyl-8-(D-ribityl)lumazine. 5-Amino-6-(1-D-ribitylamino)uracil + L-3,4-Dihydroxybutan-2-one 4-phosphate <=> 6,7-Dimethyl-8-(D-ribityl)lumazine + 2 H2O + Orthophosphate (R04457, EC 2.5.1.78). Catalysed by 6,7-dimethyl-8-ribityllumazine synthase: 115729880.
7. 6,7-Dimethyl-8-(D-ribityl)lumazine => Riboflavin. 2 6,7-Dimethyl-8-(D-ribityl)lumazine <=> Riboflavin + 5-Amino-6-(1-D-ribitylamino)uracil (R00066, EC 2.5.1.9). Catalysed by riboflavin synthase: 115754470.
8. Riboflavin => FMN. ATP + Riboflavin <=> ADP + FMN (R00549, EC 2.7.1.26). Catalysed by riboflavin kinase / FMN hydrolase: 115727920, 115746846.
9. FMN => FAD. ATP + FMN <=> Diphosphate + FAD (R00161, EC 2.7.7.2). Catalysed by FAD synthetase: 115753034.

Further reactions
* FMN => Riboflavin. FMN + H2O <=> Riboflavin + Orthophosphate (R00548, EC 3.1.3.102, 3.1.3.2). Catalysed by tartrate-resistant acid phosphatase type 5: 115740073, 115748734, 115757194; FMN hydrolase / 5-amino-6-(5-phospho-D-ribitylamino)uracil phosphatase: 115740131; riboflavin kinase / FMN hydrolase: 115727920, 115746846.
* FAD => FMN. FAD + H2O <=> AMP + FMN (R00160, EC 3.6.1.18, 3.6.1.9). Catalysed by ectonucleotide pyrophosphatase/phosphodiesterase family member 1/3: 115749206; ADP-ribose/FAD diphosphatase: 115737800.

Modules complete in this genome
* Riboflavin biosynthesis, plants and bacteria, GTP => riboflavin/FMN/FAD (M00125)
